Glyoxylate and dicarboxylate metabolism - Phreatobacter aquaticus
KEGG pathway paqt00630
Organism: Phreatobacter aquaticus (Prokaryotes > Bacteria > Alphaproteobacteria > Phreatobacter)
The steps and any description are KEGG's general ones. This genome's genes are matched to them by orthology.
Class: Metabolism > Carbohydrate metabolism

Propanoyl-CoA metabolism, propanoyl-CoA => succinyl-CoA (module M00741, complete in this genome):
1) Propanoyl-CoA => (S)-Methylmalonyl-CoA. ATP + Propanoyl-CoA + HCO3- <=> ADP + Orthophosphate + (S)-Methylmalonyl-CoA (R01859, EC 6.4.1.3). Catalysed by propionyl-CoA carboxylase alpha subunit: E8L99_19295; propionyl-CoA carboxylase beta subunit: E8L99_16025; acetyl-CoA/propionyl-CoA/long-chain acyl-CoA carboxylase, biotin carboxylase, biotin carboxyl carrier protein: E8L99_19520.
2) (S)-Methylmalonyl-CoA => (R)-Methylmalonyl-CoA. (R)-Methylmalonyl-CoA <=> (S)-Methylmalonyl-CoA (R02765, EC 5.1.99.1). Catalysed by methylmalonyl-CoA/ethylmalonyl-CoA epimerase: mce (E8L99_18880).
3) (R)-Methylmalonyl-CoA <=> Succinyl-CoA (R00833, EC 5.4.99.2). Catalysed by methylmalonyl-CoA mutase: E8L99_12725, scpA (E8L99_12730).

Ethylmalonyl pathway (module M00373, partly present):
1) Acetyl-CoA => Acetoacetyl-CoA. 2 Acetyl-CoA <=> CoA + Acetoacetyl-CoA (R00238, EC 2.3.1.9). Catalysed by acetyl-CoA C-acetyltransferase: E8L99_03725, E8L99_05180, E8L99_06000, E8L99_07110, E8L99_07355, E8L99_08195, E8L99_08445, E8L99_22955.
2) Acetoacetyl-CoA => (R)-3-Hydroxybutanoyl-CoA. (R)-3-Hydroxybutanoyl-CoA + NADP+ <=> Acetoacetyl-CoA + NADPH + H+ (R01977, EC 1.1.1.36). Catalysed by acetoacetyl-CoA reductase: E8L99_03720.
3) (R)-3-Hydroxybutanoyl-CoA => Crotonoyl-CoA. (R)-3-Hydroxybutanoyl-CoA <=> Crotonoyl-CoA + H2O (R03027, EC 4.2.1.55). Catalysed by 3-hydroxybutyryl-CoA dehydratase: E8L99_09805.
4) Crotonoyl-CoA => (2S)-Ethylmalonyl-CoA. (2S)-Ethylmalonyl-CoA + NADP+ <=> Crotonoyl-CoA + CO2 + NADPH + H+ (R09291, EC 1.3.1.85). Catalysed by crotonyl-CoA carboxylase/reductase: ccrA (E8L99_11590).
5) (2S)-Ethylmalonyl-CoA <=> (2R)-Ethylmalonyl-CoA (R09979, EC 5.1.99.1). Catalysed by methylmalonyl-CoA/ethylmalonyl-CoA epimerase: mce.
6) (2R)-Ethylmalonyl-CoA <=> (2S)-Methylsuccinyl-CoA (R09292, EC 5.4.99.63). Catalysed by ethylmalonyl-CoA mutase: E8L99_11580.
7) (2S)-Methylsuccinyl-CoA => 2-Methylfumaryl-CoA. (2S)-Methylsuccinyl-CoA + Electron-transferring flavoprotein <=> 2-Methylfumaryl-CoA + Reduced electron-transferring flavoprotein (R09293, EC 1.3.8.12). Catalysed by (2S)-methylsuccinyl-CoA dehydrogenase: E8L99_03210.
8) 2-Methylfumaryl-CoA => L-erythro-3-Methylmalyl-CoA. L-erythro-3-Methylmalyl-CoA <=> 2-Methylfumaryl-CoA + H2O (R05076, EC 4.2.1.148). Catalysed by 2-methylfumaryl-CoA hydratase: E8L99_10920.
9) L-erythro-3-Methylmalyl-CoA => Propanoyl-CoA + Glyoxylate. Propanoyl-CoA + Glyoxylate <=> L-erythro-3-Methylmalyl-CoA (R00934, EC 4.1.3.24). Catalysed by malyl-CoA/(S)-citramalyl-CoA lyase: E8L99_17855.
10) Glyoxylate <=> L-Malyl-CoA. L-Malyl-CoA <=> Acetyl-CoA + Glyoxylate (R00473, EC 4.1.3.24). Catalysed by malyl-CoA/(S)-citramalyl-CoA lyase: E8L99_17855.
11) L-Malyl-CoA => (S)-Malate. Reaction R10612. No gene is listed for this step.
12) From the product of step 9: Propanoyl-CoA => (S)-Methylmalonyl-CoA. Reaction R01859 (E8L99_19295, E8L99_16025, E8L99_19520), as in step 1 of module M00741.
13) (S)-Methylmalonyl-CoA => (R)-Methylmalonyl-CoA. Reaction R02765 (mce), as in step 2 of module M00741.
14) (R)-Methylmalonyl-CoA => Succinyl-CoA. Reaction R00833 (E8L99_12725, scpA), as in step 3 of module M00741.

Glyoxylate cycle (module M00012, partly present):
1) Acetyl-CoA + Oxaloacetate <=> Citrate. Citrate + CoA <=> Acetyl-CoA + H2O + Oxaloacetate (R00351, EC 2.3.3.1). Catalysed by citrate synthase: gltA (E8L99_17905), E8L99_23315, E8L99_23320.
2) Citrate <=> cis-Aconitate. Citrate <=> cis-Aconitate + H2O (R01325, EC 4.2.1.3). Catalysed by aconitate hydratase: acnA (E8L99_03795).
3) cis-Aconitate <=> Isocitrate. Isocitrate <=> cis-Aconitate + H2O (R01900, EC 4.2.1.3). Catalysed by aconitate hydratase: acnA.
4) Isocitrate => Glyoxylate. Reaction R00479. No gene is listed for this step.
5) Acetyl-CoA + Glyoxylate => (S)-Malate. (S)-Malate + CoA <=> Acetyl-CoA + H2O + Glyoxylate (R00472, EC 2.3.3.9). Catalysed by malate synthase: aceB (E8L99_09445). Alternatively: Reaction R00473 (E8L99_17855), as in step 10 of module M00373. Then: L-Malyl-CoA + H2O <=> (S)-Malate + CoA (R10612). No gene is listed for this reaction.
6) (S)-Malate <=> Oxaloacetate. (S)-Malate + NAD+ <=> Oxaloacetate + NADH + H+ (R00342, EC 1.1.1.37). Catalysed by malate dehydrogenase: mdh (E8L99_11005).

Further reactions:
  2-Phosphoglycolate => Glycolate. 2-Phosphoglycolate + H2O <=> Glycolate + Orthophosphate (R01334, EC 3.1.3.18). Catalysed by phosphoglycolate phosphatase: E8L99_11990, E8L99_13985, E8L99_16005, E8L99_17980.
  Glycolate + Oxygen <=> Glyoxylate + Hydrogen peroxide (R00475, EC 1.1.3.15). Catalysed by glycolate dehydrogenase FAD-linked subunit: E8L99_04975; glycolate dehydrogenase FAD-binding subunit: E8L99_04970; glycolate dehydrogenase iron-sulfur subunit: E8L99_04965.
  Hydrogen peroxide => Oxygen. 2 Hydrogen peroxide <=> Oxygen + 2 H2O (R00009, EC 1.11.1.6). Catalysed by catalase: E8L99_02775.
  Glyoxylate + L-Glutamate => 2-Oxoglutarate + Glycine. Glycine + 2-Oxoglutarate <=> Glyoxylate + L-Glutamate (R00372, EC 2.6.1.44). Catalysed by alanine-glyoxylate transaminase / serine-glyoxylate transaminase / serine-pyruvate transaminase: E8L99_12595, E8L99_12835.
  Glyoxylate => Glycine. L-Alanine + Glyoxylate <=> Pyruvate + Glycine (R00369, EC 2.6.1.44). Catalysed by alanine-glyoxylate transaminase / serine-glyoxylate transaminase / serine-pyruvate transaminase: E8L99_12595, E8L99_12835.
  Glycine => L-Serine. 5,10-Methylenetetrahydrofolate + Glycine + H2O <=> Tetrahydrofolate + L-Serine (R00945, EC 2.1.2.1). Catalysed by glycine hydroxymethyltransferase: E8L99_14280.
  L-Serine + Glyoxylate <=> Hydroxypyruvate + Glycine (R00588, EC 2.6.1.45). Catalysed by alanine-glyoxylate transaminase / serine-glyoxylate transaminase / serine-pyruvate transaminase: E8L99_12595, E8L99_12835.
  Hydroxypyruvate => D-Glycerate. D-Glycerate + NAD+ <=> Hydroxypyruvate + NADH + H+ (R01388, EC 1.1.1.26, 1.1.1.81). Catalysed by glyoxylate reductase: E8L99_04955; glyoxylate/hydroxypyruvate reductase: E8L99_01525, E8L99_08830.
  Hydroxypyruvate => D-Glycerate. D-Glycerate + NADP+ <=> Hydroxypyruvate + NADPH + H+ (R01392, EC 1.1.1.79, 1.1.1.81). Catalysed by glyoxylate/hydroxypyruvate reductase: E8L99_01525, E8L99_08830.
  Glycine => Ammonia. Glycine + Tetrahydrofolate + NAD+ <=> 5,10-Methylenetetrahydrofolate + Ammonia + CO2 + NADH + H+ (R01221, EC 1.4.1.27). Catalysed by glycine cleavage system P protein (glycine dehydrogenase) subunit 1: E8L99_13455; glycine cleavage system P protein (glycine dehydrogenase) subunit 2: E8L99_13460; dihydrolipoyl dehydrogenase: E8L99_10965, lpdA (E8L99_17490); glycine cleavage system T protein (aminomethyltransferase): gcvT (E8L99_13445); glycine cleavage system H protein: gcvH (E8L99_13450).
  Formate <=> CO2. Formate + NAD+ <=> H+ + CO2 + NADH (R00519, EC 1.17.1.9). Catalysed by formate dehydrogenase major subunit: E8L99_14915; formate dehydrogenase iron-sulfur subunit: E8L99_14920; formate dehydrogenase subunit gamma: E8L99_14925.
  Glycolate <=> Glyoxylate. Glycolate + NADP+ <=> Glyoxylate + NADPH + H+ (R00465, EC 1.1.1.79). Catalysed by glyoxylate/hydroxypyruvate reductase: E8L99_01525, E8L99_08830.
  Glycolate => Glyoxylate. Glycolate + Acceptor <=> Glyoxylate + Reduced acceptor (R00476, EC 1.1.99.14). Catalysed by glycolate dehydrogenase FAD-linked subunit: E8L99_04975; glycolate dehydrogenase FAD-binding subunit: E8L99_04970; glycolate dehydrogenase iron-sulfur subunit: E8L99_04965.
  Glycolate <=> Glyoxylate. Glycolate + NAD+ <=> Glyoxylate + NADH + H+ (R00717, EC 1.1.1.26). Catalysed by glyoxylate reductase: E8L99_04955.
  L-Glutamate => L-Glutamine. ATP + L-Glutamate + Ammonia <=> ADP + Orthophosphate + L-Glutamine (R00253, EC 6.3.1.2). Catalysed by glutamine synthetase: E8L99_01140, glnA (E8L99_19060).
  D-Glycerate => 2-Phospho-D-glycerate. D-Glycerate + ATP <=> 2-Phospho-D-glycerate + ADP (R08572, EC 2.7.1.165). Catalysed by glycerate 2-kinase: E8L99_08325.
  Acetate => Acetyl-CoA. ATP + Acetate + CoA <=> AMP + Diphosphate + Acetyl-CoA (R00235, EC 6.2.1.1). Catalysed by acetyl-CoA synthetase: acs (E8L99_05460), E8L99_11420, E8L99_11560.
  4-Hydroxy-2-oxoglutarate <=> Pyruvate + Glyoxylate (R00470, EC 4.1.3.42). Catalysed by 2-dehydro-3-deoxyphosphogluconate aldolase / (4S)-4-hydroxy-2-oxoglutarate aldolase: eda (E8L99_02310).
  N-Formylderivatives => Formate. 10-Formyltetrahydrofolate + H2O <=> Formate + Tetrahydrofolate (R00944, EC 3.5.1.10). Catalysed by formyltetrahydrofolate deformylase: purU (E8L99_01325).
  N-Formylderivatives => Formate. L-Formylkynurenine + H2O <=> Formate + L-Kynurenine (R01959, EC 3.5.1.9). Catalysed by arylformamidase: E8L99_13265, E8L99_17600.
  meso-Tartaric acid <=> 2-Hydroxy-3-oxosuccinate. meso-Tartaric acid + NAD+ <=> 2-Hydroxy-3-oxosuccinate + NADH + H+ (R02545, EC 1.1.1.93). Catalysed by tartrate dehydrogenase/decarboxylase / D-malate dehydrogenase: E8L99_08290, E8L99_08295.
  (R,R)-Tartaric acid <=> 2-Hydroxy-3-oxosuccinate. (R,R)-Tartaric acid + NAD+ <=> 2-Hydroxy-3-oxosuccinate + NADH + H+ (R06180, EC 1.1.1.93). Catalysed by tartrate dehydrogenase/decarboxylase / D-malate dehydrogenase: E8L99_08290, E8L99_08295.

Compounds on the reference map, across all species:
Oxygen; CO2; Ammonia; Pyruvate; Acetyl-CoA; L-Glutamate; 2-Oxoglutarate; Hydrogen peroxide; Acetate; Oxaloacetate; Glycine; Succinate; Glyoxylate; Formate; L-Glutamine; L-Serine; Succinyl-CoA; Propanoyl-CoA; Glycerone phosphate; Butanoyl-CoA; (S)-Malate; Citrate; Glycolate; Hydroxypyruvate; 3-Phospho-D-glycerate; Oxalate; D-Glycerate; Glycolaldehyde; Isocitrate; Oxalyl-CoA; Acetoacetyl-CoA; cis-Aconitate; meso-Tartaric acid; 2-Phospho-D-glycerate; (S)-Methylmalonyl-CoA; Formyl-CoA; Crotonoyl-CoA; Pentanoyl-CoA; (R,R)-Tartaric acid; Dihydroxyfumarate; 2-Phosphoglycolate; 4-Hydroxy-2-oxoglutarate; 2-Hydroxy-3-oxopropanoate; D-Ribulose 1,5-bisphosphate; (R)-Methylmalonyl-CoA; Ethylene glycol; Mesaconate; 3-Ethylmalate; 3-Oxalomalate; 3-Propylmalate; Formyl phosphate; 2-Hydroxy-3-oxoadipate; 2-Hydroxy-3-oxosuccinate; trans-2,3-Epoxysuccinate; (R)-3-Hydroxybutanoyl-CoA; L-threo-3-Methylaspartate; L-Malyl-CoA; L-erythro-3-Methylmalyl-CoA; 2-Methylfumaryl-CoA; N-Formylderivatives; (2S)-Ethylmalonyl-CoA; (2S)-Methylsuccinyl-CoA; (2R)-Ethylmalonyl-CoA; D-Ribulose 1-phosphate

Modules complete in this genome:
  Propanoyl-CoA metabolism, propanoyl-CoA => succinyl-CoA (M00741)
  Glycine cleavage system (M00621)

Related pathways:
  Glycolysis / Gluconeogenesis; Citrate cycle (TCA cycle); Pentose phosphate pathway; Ascorbate and aldarate metabolism; Fatty acid degradation; Purine metabolism; Alanine, aspartate and glutamate metabolism; Glycine, serine and threonine metabolism; Pyruvate metabolism; Carbon fixation by Calvin cycle; Vitamin B6 metabolism; Nitrogen metabolism
